A KEGG organism pathway
Organism: Alkaliphilus oremlandii (Prokaryotes > Bacteria > Clostridia > Alkaliphilus)
The steps and any description are KEGG's general ones. This genome's genes are matched to them by orthology.

## Reaction sequence 1
1) D-Fructose 6-phosphate => D-Glucosamine 6-phosphate. L-Glutamine + D-Fructose 6-phosphate <=> L-Glutamate + D-Glucosamine 6-phosphate (R00768, EC 2.6.1.16). Catalysed by glutamine---fructose-6-phosphate transaminase (isomerizing): Clos_2836.
2) D-Glucosamine 6-phosphate <=> alpha-D-Glucosamine 1-phosphate. alpha-D-Glucosamine 1-phosphate <=> D-Glucosamine 6-phosphate (R02060, EC 5.4.2.10). Catalysed by phosphoglucosamine mutase: Clos_2382.
3) alpha-D-Glucosamine 1-phosphate => N-Acetyl-alpha-D-glucosamine 1-phosphate. Acetyl-CoA + alpha-D-Glucosamine 1-phosphate <=> CoA + N-Acetyl-alpha-D-glucosamine 1-phosphate (R05332, EC 2.3.1.157). Catalysed by bifunctional UDP-N-acetylglucosamine pyrophosphorylase / glucosamine-1-phosphate N-acetyltransferase: Clos_2646.
4) N-Acetyl-alpha-D-glucosamine 1-phosphate => UDP-N-acetyl-alpha-D-glucosamine. UTP + N-Acetyl-alpha-D-glucosamine 1-phosphate <=> Diphosphate + UDP-N-acetyl-alpha-D-glucosamine (R00416, EC 2.7.7.23). Catalysed by bifunctional UDP-N-acetylglucosamine pyrophosphorylase / glucosamine-1-phosphate N-acetyltransferase: Clos_2646.
5) UDP-N-acetyl-alpha-D-glucosamine => UDP-N-acetyl-3-(1-carboxyvinyl)-D-glucosamine. Phosphoenolpyruvate + UDP-N-acetyl-alpha-D-glucosamine <=> UDP-N-acetyl-3-(1-carboxyvinyl)-D-glucosamine + Orthophosphate (R00660, EC 2.5.1.7). Catalysed by UDP-N-acetylglucosamine 1-carboxyvinyltransferase: Clos_2555, Clos_2779, Clos_1380.
6) UDP-N-acetyl-3-(1-carboxyvinyl)-D-glucosamine => UDP-N-acetylmuramate. UDP-N-acetylmuramate + NAD+ <=> UDP-N-acetyl-3-(1-carboxyvinyl)-D-glucosamine + NADH + H+ (R03191, EC 1.3.1.98). Catalysed by UDP-N-acetylmuramate dehydrogenase: Clos_0573. Alternatively: UDP-N-acetylmuramate + NADP+ <=> UDP-N-acetyl-3-(1-carboxyvinyl)-D-glucosamine + NADPH + H+ (R03192, EC 1.3.1.98). Catalysed by UDP-N-acetylmuramate dehydrogenase: Clos_0573.

## Further reactions
D-Glucosamine 6-phosphate => D-Fructose 6-phosphate. D-Glucosamine 6-phosphate + H2O <=> D-Fructose 6-phosphate + Ammonia (R00765, EC 3.5.99.6). Catalysed by glucosamine-6-phosphate deaminase: Clos_2224.
UDP-N-acetyl-alpha-D-glucosamine <=> UDP-N-acetyl-D-mannosamine (R00420, EC 5.1.3.14). Catalysed by UDP-N-acetylglucosamine 2-epimerase (non-hydrolysing): Clos_2569.
Chitobiose => N-Acetyl-D-glucosamine. Chitobiose + H2O <=> 2 N-Acetyl-D-glucosamine (R00022, EC 3.2.1.52). Catalysed by beta-N-acetylhexosaminidase: Clos_2373.
1,4-beta-D-Xylan => D-Xylose. D-Xylose + 1,4-beta-D-Xylan <=> 1,4-beta-D-Xylan + H2O (R01433, EC 3.2.1.37). Catalysed by xylan 1,4-beta-xylosidase: Clos_0056.

## Other genes on the map
Clos_2515: polysaccharide biosynthesis protein CapD [K15894; EC 4.2.1.115]
Clos_2509: glycosyltransferase [K15897; EC 3.6.1.57]
Clos_2510: N-acylneuraminate-9-phosphate synthase [K15898; EC 2.5.1.97]

This pathway is Amino sugar and nucleotide sugar metabolism - Alkaliphilus oremlandii.
KEGG pathway aoe00520
Class: Metabolism > Glycan biosynthesis and metabolism

## Modules complete in this genome
UDP-GlcNAc biosynthesis, prokaryotes, Fru-6P => UDP-GlcNAc (M00909)
UDP-MurNAc biosynthesis, Fru-6P => UDP-MurNAc (M00995)
